Wolbachia endosymbiont of Drosophila melanogaster isolate wMelpop

Carbohydrate-active enzymes of this genome, by CAZy family (locus or protein name [GenBank protein]).
Taxonomy ID: 163164
Lineage: cellular organisms; Bacteria; Pseudomonadati; Pseudomonadota; Alphaproteobacteria; Rickettsiales; Anaplasmataceae; Wolbachieae; Wolbachia; unclassified Wolbachia
Glycoside Hydrolases (GH) in 1 proteins; GlycosylTransferases (GT) in 5 proteins; Carbohydrate Esterases (CE) in 1 proteins

GHnc
  GQX71_01870 [QQL96011.1]
GT2
  GQX71_02580 [QQL96117.1]
GT4
  GQX71_03090 [QQL96202.1]
GT28
  GQX71_01570 (MurG) [QQL95961.1]
GT119
  GQX71_01935 [QQL96021.1]
  GQX71_05515 (RodA) [QQL96602.1]
CE4
  GQX71_03635 [QQL96296.1]